Organism: Salvia bowleyana
Source: MapMan bin assignment (PLAZA 5.0)

Genes assigned to this bin (1):
- SalBow2G3045

MapMan bin: Cell cycle organisation > DNA replication > initiation > GINS DNA replication fork maintenance complex > component PSF1
Identifier: 13.2.2.5.1
Parent bin: Cell cycle organisation > DNA replication > initiation > GINS DNA replication fork maintenance complex
